A KEGG organism pathway
Organism: Antrostomus carolinensis (chuck-will's-widow) (Eukaryotes > Animals > Birds > other Neoaves)
Genes are placed on KEGG's reference pathway by orthology. The organism may not use every step.
Only part of this genome's gene assignments is listed here.

Interactions and regulation (reference wiring, genes placed by orthology):
RSPO1/RSPO3/104526311 [RSPO2] is linked to LGR4/LGR5 (relation type not given).
RSPO1/RSPO3/104526311 [RSPO2] inhibits RNF43 and ZNRF3.
ZNRF3 inhibits FZD2 group (FZD2, FZD3, FZD4, FZD6, FZD10, 104528732 [FZD5_8], 104526222 [FZD9_10]).
FZD2 group acts indirectly on 104523117 [DVL]/104529659 [DVL].
104523117 [DVL]/104529659 [DVL] inhibits 104531303 [GSK3B].
104531303 [GSK3B] inhibits CTNNB1 by phosphorylation.
CTNNB1 activates TCF7L2/LEF1/104529243 [TCF7].
TCF7L2/LEF1/104529243 [TCF7] induces expression of JUN, CCND1/CCND2/104527277 [CCND3], PPARD and MMP7.
RNF43 inhibits FZD2 group.
CER1 inhibits WNT2B group (WNT2B, WNT4, WNT8A, WNT9A, WNT11, WNT16, 104524011 [WNT3], 104521699 [WNT5], 104523467 [WNT6], 104525354 [WNT9], 104524800 [WNT10]).
WNT2B group activates FZD2 group and LRP6.
LRP6 binds FZD2 group.
NOTUM inhibits WNT2B group.
SFRP1/FRZB/SFRP4 inhibits WNT2B group and FZD2 group.
104525348 [PKA] binds PSEN1.
104525348 [PKA] inhibits 104531303 [GSK3B].
104525348 [PKA] phosphorylates CTNNB1.
PSEN1 activates CTNNB1.
104520393 [CSNK1A] binds AXIN1 and CTNNB1.
AXIN1 binds CSNK1E, 104523117 [DVL]/104529659 [DVL], 104531303 [GSK3B], APC and CTNNB1.
APC binds CTNNB1 and 104523117 [DVL]/104529659 [DVL].
SIRT1 inhibits CTNNB1.
RUVBL1 binds TCF7L2/LEF1/104529243 [TCF7] and CTNNB1.
SMAD4 activates TCF7L2/LEF1/104529243 [TCF7].
CREBBP binds TCF7L2/LEF1/104529243 [TCF7].
NLK inhibits TCF7L2/LEF1/104529243 [TCF7] by phosphorylation.
WIF1 inhibits WNT2B group.
DKK2 inhibits LRP6.
SOST inhibits LRP6.
BAMBI activates LRP6 and FZD2 group by binding.
BAMBI activates 104523117 [DVL]/104529659 [DVL].
APCDD1L/APCDD1 inhibits WNT2B group and LRP6.
NKD1 activates 104523117 [DVL]/104529659 [DVL].
NKD1 inhibits 104523117 [DVL]/104529659 [DVL].
104523117 [DVL]/104529659 [DVL] acts indirectly on RAC2/104523859 [RAC1]/104519921 [RAC3].
104523117 [DVL]/104529659 [DVL] binds VANGL1 and PRICKLE1/104529940 [PRICKLE].
PRICKLE1/104529940 [PRICKLE] binds VANGL1.
RAC2/104523859 [RAC1]/104519921 [RAC3] activates MAPK9/MAPK8/104530925 [JNK].
104530206 [SENP2] inhibits 104523117 [DVL]/104529659 [DVL].
APC binds SKP1.
SKP1 binds TBL1XR1/104530947 [TBL1].
TBL1XR1/104530947 [TBL1] binds APC.
TBL1XR1/104530947 [TBL1] ubiquitinates CTNNB1.
SIAH1 binds CACYBP and CTNNB1.
CACYBP binds SKP1.
FBXW11/BTRC ubiquitinates CTNNB1.
FBXW11/BTRC binds SKP1.
SKP1 binds CUL1.
CUL1 binds RBX1.
CTNNBIP1 inhibits CTNNB1.
104525147 [CTBP]/104530043 [CTBP] inhibits TCF7L2/LEF1/104529243 [TCF7].
TLE1/TLE4 inhibits TCF7L2/LEF1/104529243 [TCF7].
RHOA acts indirectly on MAPK9/MAPK8/104530925 [JNK].
RHOA dissociates from DAAM2/104525794 [DAAM].
RHOA activates ROCK2.
DAAM2/104525794 [DAAM] binds 104523117 [DVL]/104529659 [DVL].
WNT11 activates FZD2 group.
FZD2 group binds 104521582 [ROR1]/104523021 [ROR2] and RYK.
INVS binds 104523117 [DVL]/104529659 [DVL].
104521699 [WNT5] activates FZD2 group.
FZD2 group acts indirectly on PLCB1/PLCB4/PLCB2.
PLCB1/PLCB4/PLCB2 is linked to 104526932 [CAMK2], PPP3CA group (PPP3CA, PPP3CB, PPP3R1, 104532428 [PPP3C]) and 104530578 [PRKCA]/104526692 [PRKCB] via Calcium cation.
PPP3CA group dephosphorylates NFATC2/NFATC3.

Genes:
WNT2B (104523325): wingless-type MMTV integration site family, member 2 [K00182]
104524011: wingless-type MMTV integration site family, member 3 [K00312]
WNT4 (104532729): wingless-type MMTV integration site family, member 4 [K00408]
104521699: wingless-type MMTV integration site family, member 5 [K00444]
104523467: wingless-type MMTV integration site family, member 6 [K00445]
WNT8A (104529562): protein Wnt-8a [K00714]
WNT9A (104523054): wingless-type MMTV integration site family, member 9 [K01064]
104525354: wingless-type MMTV integration site family, member 9 [K01064]
104524800: wingless-type MMTV integration site family, member 10 [K01357]
WNT11 (104523887): wingless-type MMTV integration site family, member 11 [K01384]
MMP7 (104517630): matrix metalloproteinase-7 (matrilysin, uterine) [K01397; EC 3.4.24.23]
WNT16 (104529170): wingless-type MMTV integration site family, member 16 [K01558]
CER1 (104526713): cerberus 1 [K01645]
WIF1 (104522147): WNT inhibitory factor 1 [K01691]
APC (104525343): adenomatous polyposis coli protein isoform X1 [K02085]
CTNNB1 (104526994): catenin beta-1 [K02105]
AXIN1 (104520951): axin 1 [K02157]
DKK2 (104532857): dickkopf 1/2/4 [K02165]
SFRP1 (104531150): secreted frizzled-related protein 1 [K02166]
SFRP4 (104524352): secreted frizzled-related protein 4 [K02185]
FZD2 (104518473): frizzled-2 [K02235]
FZD3 (104522709): LOW QUALITY PROTEIN: frizzled-3 [K02329]
104523117: segment polarity protein dishevelled [K02353]
104529659: segment polarity protein dishevelled [K02353]
FZD4 (104522414): frizzled-4 [K02354]
104528732: frizzled-5-like [K02375]
FZD6 (104522548): frizzled-6 [K02376]
104529243: transcription factor 7 [K02620]
104530578: protein kinase C alpha type [K02677; EC 2.7.11.13]
FZD10 (104519042): frizzled-10 [K02842]
104526222: frizzled-9 [K02842]
LRP6 (104529884): low density lipoprotein receptor-related protein 5/6 [K03068]
104531303: glycogen synthase kinase-3 beta-like [K03083; EC 2.7.11.26]
SKP1 (104530197): S-phase kinase-associated protein 1 [K03094]
NKD1 (104529117): naked cuticle [K03213]
104530206: sentrin-specific protease 2 (axin associating molecule) [K03345; EC 3.4.22.68]
CUL1 (104525062): cullin 1 [K03347]
FBXW11 (104521601): F-box\/WD repeat-containing protein 11 [K03362]
BTRC (104531008): F-box\/WD repeat-containing protein 1A [K03362]
RBX1 (104519277): E3 ubiquitin-protein ligase RBX1 [K03868; EC 2.3.2.32]
LGR5 (104520998): leucine-rich repeat-containing G-protein coupled receptor 5 [K04308]
LGR4 (104521430): leucine-rich repeat-containing G-protein coupled receptor 4 [K04309]
104525348: cAMP-dependent protein kinase catalytic subunit beta isoform X1 [K04345; EC 2.7.11.11]
PPP3CA (104520832): serine/threonine-protein phosphatase 2B catalytic subunit alpha isoform [K04348; EC 3.1.3.16]
104532428: serine/threonine-protein phosphatase 2B catalytic subunit gamma isoform [K04348; EC 3.1.3.16]
PPP3CB (104532933): serine/threonine-protein phosphatase 2B catalytic subunit beta isoform isoform X3 [K04348; EC 3.1.3.16]
104523859: ras-related C3 botulinum toxin substrate 1 [K04392]
MAPK9 (104520979): mitogen-activated protein kinase 9 isoform X2 [K04440; EC 2.7.11.24]
MAPK8 (104527571): mitogen-activated protein kinase 8 isoform X1 [K04440; EC 2.7.11.24]
104530925: mitogen-activated protein kinase 10 [K04440; EC 2.7.11.24]
JUN (104520248): transcription factor AP-1 [K04448]
NLK (104520900): nemo like kinase [K04468; EC 2.7.11.24]
TCF7L2 (104527872): transcription factor 7-like 2 [K04491]
LEF1 (104518792): lymphoid enhancer-binding factor 1 [K04492]
CTNNBIP1 (104519965): beta-catenin-interacting protein 1 (inhibitor of beta-catenin and Tcf-4) [K04493]
104525147: C-terminal binding protein [K04496; EC 1.1.1.428]
104530043: C-terminal binding protein [K04496; EC 1.1.1.428]
TLE1 (104518785): transducin-like enhancer protein 1 [K04497]
TLE4 (104523348): transducin-like enhancer protein 4 [K04497]
CREBBP (104523651): CREB-binding protein [K04498; EC 2.3.1.48]
RUVBL1 (104524361): ruvB-like 1 [K04499; EC 5.6.2.4]
SMAD4 (104517461): mothers against decapentaplegic homolog 4 [K04501]
CCND1 (104527158): G1/S-specific cyclin-D1 [K04503]
PPARD (104529093): peroxisome proliferator-activated receptor delta [K04504]
PSEN1 (104530114): presenilin-1 isoform X1 [K04505; EC 3.4.23.-]
SIAH1 (104532108): E3 ubiquitin-protein ligase SIAH1 [K04506; EC 2.3.2.27]
CACYBP (104518831): calcyclin binding protein [K04507]
104530947: F-box-like\/WD repeat-containing protein TBL1X [K04508]
TBL1XR1 (104532137): F-box-like\/WD repeat-containing protein TBL1XR1 [K04508]
VANGL1 (104522580): vang-like [K04510]
PRICKLE1 (104527037): prickle [K04511]
104529940: prickle [K04511]
104525794: disheveled-associated activator of morphogenesis 1 [K04512]
DAAM2 (104527817): disheveled-associated activator of morphogenesis 2 [K04512]
RHOA (104525482): transforming protein RhoA isoform X1 [K04513]
104526932: calcium/calmodulin-dependent protein kinase (CaM kinase) II [K04515; EC 2.7.11.17]
CELSR1 (104521175): cadherin EGF LAG seven-pass G-type receptor 1 [K04600]
104521582: receptor tyrosine kinase-like orphan receptor 1 [K05122; EC 2.7.10.1]
104523021: receptor tyrosine kinase-like orphan receptor 2 [K05123; EC 2.7.10.1]
RYK (104531414): RYK receptor-like tyrosine kinase [K05128; EC 2.7.10.1]
PLCB1 (104522544): phosphatidylinositol phospholipase C, beta [K05858; EC 3.1.4.11]
PLCB4 (104527135): phosphatidylinositol phospholipase C, beta [K05858; EC 3.1.4.11]
PLCB2 (104528159): phosphatidylinositol phospholipase C, beta [K05858; EC 3.1.4.11]
PPP3R1 (104519561): calcineurin subunit B type 1 [K06268]
RAC2 (104530956): ras-related C3 botulinum toxin substrate 2 [K07860]
104519921: ras-related C3 botulinum toxin substrate 3 isoform X1 [K07861]
104520393: casein kinase 1, alpha [K08957; EC 2.7.11.1]
CSNK1E (104527657): casein kinase I [K08960; EC 2.7.11.1]
CCND2 (104524507): G1/S-specific cyclin-D2 [K10151]
104527277: G1/S-specific cyclin-D3 [K10152]
BAMBI (104522947): BMP and activin membrane-bound inhibitor [K10162]
SIRT1 (104524190): NAD-dependent protein deacetylase sirtuin-1 [K11411; EC 2.3.1.286]
RNF43 (104522658): E3 ubiquitin-protein ligase RNF43 [K15694; EC 2.3.2.27]
ZNRF3 (104521379): E3 ubiquitin-protein ligase ZNRF3 [K16273; EC 2.3.2.27]
SOST (104529615): sclerostin [K16834]
NFATC2 (104529339): nuclear factor of activated T-cells, cytoplasmic 2 [K17332]
NFATC3 (104530997): nuclear factor of activated T-cells, cytoplasmic 3 [K17333]
ROCK2 (104529708): rho-associated protein kinase 2 [K17388; EC 2.7.11.39]
RSPO1 (104526531): R-spondin 1 [K19471]
INVS (104520510): inversin [K19626]
104526692: LOW QUALITY PROTEIN: protein kinase C beta type [K19662; EC 2.7.11.13]
NOTUM (104526944): O-palmitoleoyl-L-serine hydrolase [K19882; EC 3.1.1.98]
104518276: ankyrin repeat domain-containing protein 6 [K21435]
CCN4 (104524235): CCN family member 4 [K22471]
104526311: R-spondin 2 [K23097]
RSPO3 (104521445): R-spondin 3 [K23098]
CBY1 (104517738): protein chibby 1 [K23402]
104523354: mothers against decapentaplegic homolog 3 [K23605]
FRZB (104519595): secreted frizzled-related protein 3 [K25481]
CCDC88C (104531712): protein Daple [K25811]
APCDD1L (104522805): protein APCDD1 [K25812]
APCDD1 (104526553): protein APCDD1 [K25812]
MCC (104531073): colorectal mutant cancer protein [K26734]

This pathway is Wnt signaling pathway - Antrostomus carolinensis (chuck-will's-widow).
KEGG pathway acar04310
Class: Environmental Information Processing > Signal transduction
